A KEGG organism pathway
Organism: Mesorhizobium jarvisii (Prokaryotes > Bacteria > Alphaproteobacteria > Mesorhizobium)
Genes are placed on KEGG's reference pathway by orthology. The organism may not use every step.

Genes:
htpG (EB229_16955): molecular chaperone HtpG [K04079]
EB229_08535: tRNA-Met [K14230]
EB229_08580: tRNA-Met [K14230]
EB229_10830: tRNA-Met [K14230]
EB229_12395: tRNA-Met [K14230]
dnaK (EB229_03590): molecular chaperone DnaK [K04043]
groL (EB229_14785): chaperonin GroEL [K04077; EC 5.6.1.7]
groL (EB229_16065): chaperonin GroEL [K04077; EC 5.6.1.7]
EB229_26505: molecular chaperone GroEL [K04077; EC 5.6.1.7]
groL (EB229_31895): chaperonin GroEL [K04077; EC 5.6.1.7]
EB229_08065: gamma-glutamylcyclotransferase [K07232; EC 4.3.2.7]
EB229_11765: gamma-glutamylcyclotransferase [K07232; EC 4.3.2.7]
EB229_15960: gamma-glutamylcyclotransferase [K07232; EC 4.3.2.7]
EB229_18345: gamma-glutamylcyclotransferase [K07232; EC 4.3.2.7]

Name of this pathway: Integrated stress response (ISR) signaling pathway - Mesorhizobium jarvisii
KEGG pathway mjr04156
Class: Cellular Processes > Cell growth and death
